Tricarboxylic acid cycle in Candidatus Acidiferrum panamense

Class: Carbohydrate metabolism. Proteins placed by automatic annotation (unreviewed entries).

Sub-pathway: isocitrate from oxaloacetate
Step 1 of 2: citrate synthase (unknown stereospecificity) (EC 2.3.3.16); citrate (Si)-synthase (EC 2.3.3.1). Genes: HRJ53_28340 (A0A7V8NWT0)
  oxaloacetate + acetyl-CoA + H2O = citrate + CoA + H(+) [RHEA:16845]
